Tyrosine metabolism - Thermotoga petrophila RKU-10
KEGG pathway tnp00350
Organism: Thermotoga petrophila RKU-10 (Prokaryotes > Bacteria > Thermotogota > Thermotoga)
Genes are placed on KEGG's reference pathway by orthology. The organism may not use every step.
Class: Metabolism > Amino acid metabolism

Reactions
  L-Tyrosine <=> 3-(4-Hydroxyphenyl)pyruvate. L-Tyrosine + 2-Oxoglutarate <=> 3-(4-Hydroxyphenyl)pyruvate + L-Glutamate (R00734, EC 2.6.1.1, 2.6.1.9). Catalysed by aspartate aminotransferase: Tnap_1108, Tnap_1539; histidinol-phosphate aminotransferase: Tnap_1724.
